Organism: Tepidanaerobacter acetatoxydans Re1. Proteins placed by automatic annotation (unreviewed entries).

Sub-pathway: sn-glycerol 3-phosphate from glycerol
Step 1 of 1: glycerol kinase (EC 2.7.1.30). Genes: glpK (TEPIRE1_2381, F4LRZ6), glpK (TEPIRE1_0624, F4LVR2)
  glycerol + ATP = sn-glycerol 3-phosphate + ADP + H(+) [RHEA:21644]

Pathway: glycerol degradation via glycerol kinase pathway (polyol metabolism) in Tepidanaerobacter acetatoxydans Re1.
